Pathway: Fatty acid elongation - Otolemur garnettii (small-eared galago)
KEGG pathway oga00062
Organism: Otolemur garnettii (small-eared galago) (Eukaryotes > Animals > Mammals > Primates)
The steps and any description are KEGG's general ones. This genome's genes are matched to them by orthology.
Class: Metabolism > Lipid metabolism

Fatty acid elongation in mitochondria (module M00085, complete in this genome)
(1) Acyl-CoA + Acetyl-CoA => 3-Oxoacyl-CoA. Acyl-CoA + Acetyl-CoA <=> CoA + 3-Oxoacyl-CoA (R00391, EC 2.3.1.16). Catalysed by acetyl-CoA acyltransferase 2: ACAA2 (100958557); acetyl-CoA acyltransferase: HADHB (100947025).
(2) 3-Oxoacyl-CoA <=> (3S)-3-Hydroxyacyl-CoA. (3S)-3-Hydroxyacyl-CoA + NAD+ <=> 3-Oxoacyl-CoA + NADH + H+ (R01778, EC 1.1.1.211, 1.1.1.35). Catalysed by 3-hydroxyacyl-CoA dehydrogenase: HADH (100958096); enoyl-CoA hydratase / long-chain 3-hydroxyacyl-CoA dehydrogenase: HADHA (100956476), 100959271.
(3) (3S)-3-Hydroxyacyl-CoA <=> trans-2,3-Dehydroacyl-CoA. (3S)-3-Hydroxyacyl-CoA <=> trans-2,3-Dehydroacyl-CoA + H2O (R02685, EC 4.2.1.17). Catalysed by enoyl-CoA hydratase: ECHS1 (100966373); enoyl-CoA hydratase / long-chain 3-hydroxyacyl-CoA dehydrogenase: HADHA, 100959271.
(4) trans-2,3-Dehydroacyl-CoA => Acyl-CoA. Acyl-CoA + NADP+ <=> trans-2,3-Dehydroacyl-CoA + NADPH + H+ (R07162, EC 1.3.1.38). Catalysed by mitochondrial enoyl-[acyl-carrier protein] reductase / trans-2-enoyl-CoA reductase: MECR (100945529).
(5) From the substrate of step 1: Butanoyl-CoA + Acetyl-CoA => 3-Oxohexanoyl-CoA. Acetyl-CoA + Butanoyl-CoA <=> CoA + 3-Oxohexanoyl-CoA (R01177, EC 2.3.1.16). Catalysed by acetyl-CoA acyltransferase 2: ACAA2; acetyl-CoA acyltransferase: HADHB.
(6) 3-Oxohexanoyl-CoA <=> (S)-Hydroxyhexanoyl-CoA. (S)-Hydroxyhexanoyl-CoA + NAD+ <=> 3-Oxohexanoyl-CoA + NADH + H+ (R04748, EC 1.1.1.211, 1.1.1.35). Catalysed by 3-hydroxyacyl-CoA dehydrogenase: HADH; enoyl-CoA hydratase / long-chain 3-hydroxyacyl-CoA dehydrogenase: HADHA, 100959271.
(7) (S)-Hydroxyhexanoyl-CoA <=> trans-Hex-2-enoyl-CoA. (S)-Hydroxyhexanoyl-CoA <=> trans-Hex-2-enoyl-CoA + H2O (R04749, EC 4.2.1.17). Catalysed by enoyl-CoA hydratase: ECHS1; enoyl-CoA hydratase / long-chain 3-hydroxyacyl-CoA dehydrogenase: HADHA, 100959271.
(8) trans-Hex-2-enoyl-CoA => Hexanoyl-CoA. trans-Hex-2-enoyl-CoA + NADPH + H+ <=> Hexanoyl-CoA + NADP+ (R06985, EC 1.3.1.38). Catalysed by mitochondrial enoyl-[acyl-carrier protein] reductase / trans-2-enoyl-CoA reductase: MECR.
(9) Hexanoyl-CoA + Acetyl-CoA => 3-Oxooctanoyl-CoA. Hexanoyl-CoA + Acetyl-CoA <=> CoA + 3-Oxooctanoyl-CoA (R04747, EC 2.3.1.16). Catalysed by acetyl-CoA acyltransferase 2: ACAA2; acetyl-CoA acyltransferase: HADHB.
(10) 3-Oxooctanoyl-CoA <=> (S)-3-Hydroxyoctanoyl-CoA. (S)-3-Hydroxyoctanoyl-CoA + NAD+ <=> 3-Oxooctanoyl-CoA + NADH + H+ (R04745, EC 1.1.1.211, 1.1.1.35). Catalysed by 3-hydroxyacyl-CoA dehydrogenase: HADH; enoyl-CoA hydratase / long-chain 3-hydroxyacyl-CoA dehydrogenase: HADHA, 100959271.
(11) (S)-3-Hydroxyoctanoyl-CoA <=> trans-Oct-2-enoyl-CoA. (S)-3-Hydroxyoctanoyl-CoA <=> trans-Oct-2-enoyl-CoA + H2O (R04746, EC 4.2.1.17). Catalysed by enoyl-CoA hydratase: ECHS1; enoyl-CoA hydratase / long-chain 3-hydroxyacyl-CoA dehydrogenase: HADHA, 100959271.
(12) trans-Oct-2-enoyl-CoA => Octanoyl-CoA. Octanoyl-CoA + NADP+ <=> trans-Oct-2-enoyl-CoA + NADPH + H+ (R03776, EC 1.3.1.38). Catalysed by mitochondrial enoyl-[acyl-carrier protein] reductase / trans-2-enoyl-CoA reductase: MECR.
(13) Octanoyl-CoA + Acetyl-CoA => 3-Oxodecanoyl-CoA. Octanoyl-CoA + Acetyl-CoA <=> CoA + 3-Oxodecanoyl-CoA (R03778, EC 2.3.1.16). Catalysed by acetyl-CoA acyltransferase 2: ACAA2; acetyl-CoA acyltransferase: HADHB.
(14) 3-Oxodecanoyl-CoA <=> (S)-Hydroxydecanoyl-CoA. (S)-Hydroxydecanoyl-CoA + NAD+ <=> 3-Oxodecanoyl-CoA + NADH + H+ (R04743, EC 1.1.1.211, 1.1.1.35). Catalysed by 3-hydroxyacyl-CoA dehydrogenase: HADH; enoyl-CoA hydratase / long-chain 3-hydroxyacyl-CoA dehydrogenase: HADHA, 100959271.
(15) (S)-Hydroxydecanoyl-CoA <=> trans-Dec-2-enoyl-CoA. (S)-Hydroxydecanoyl-CoA <=> trans-Dec-2-enoyl-CoA + H2O (R04744, EC 4.2.1.17). Catalysed by enoyl-CoA hydratase: ECHS1; enoyl-CoA hydratase / long-chain 3-hydroxyacyl-CoA dehydrogenase: HADHA, 100959271.
(16) trans-Dec-2-enoyl-CoA => Decanoyl-CoA. Decanoyl-CoA + NADP+ <=> trans-Dec-2-enoyl-CoA + NADPH + H+ (R04753, EC 1.3.1.38). Catalysed by mitochondrial enoyl-[acyl-carrier protein] reductase / trans-2-enoyl-CoA reductase: MECR.
(17) Decanoyl-CoA + Acetyl-CoA => 3-Oxododecanoyl-CoA. Decanoyl-CoA + Acetyl-CoA <=> CoA + 3-Oxododecanoyl-CoA (R04742, EC 2.3.1.16). Catalysed by acetyl-CoA acyltransferase 2: ACAA2; acetyl-CoA acyltransferase: HADHB.
(18) 3-Oxododecanoyl-CoA <=> (S)-3-Hydroxydodecanoyl-CoA. (S)-3-Hydroxydodecanoyl-CoA + NAD+ <=> 3-Oxododecanoyl-CoA + NADH + H+ (R04741, EC 1.1.1.211, 1.1.1.35). Catalysed by 3-hydroxyacyl-CoA dehydrogenase: HADH; enoyl-CoA hydratase / long-chain 3-hydroxyacyl-CoA dehydrogenase: HADHA, 100959271.
(19) (S)-3-Hydroxydodecanoyl-CoA <=> 2-trans-Dodecenoyl-CoA. (S)-3-Hydroxydodecanoyl-CoA <=> 2-trans-Dodecenoyl-CoA + H2O (R04170, EC 4.2.1.17). Catalysed by enoyl-CoA hydratase: ECHS1; enoyl-CoA hydratase / long-chain 3-hydroxyacyl-CoA dehydrogenase: HADHA, 100959271.
(20) 2-trans-Dodecenoyl-CoA => Lauroyl-CoA. Lauroyl-CoA + NADP+ <=> 2-trans-Dodecenoyl-CoA + NADPH + H+ (R03856, EC 1.3.1.38). Catalysed by mitochondrial enoyl-[acyl-carrier protein] reductase / trans-2-enoyl-CoA reductase: MECR.
(21) Lauroyl-CoA + Acetyl-CoA => 3-Oxotetradecanoyl-CoA. Lauroyl-CoA + Acetyl-CoA <=> CoA + 3-Oxotetradecanoyl-CoA (R03858, EC 2.3.1.16). Catalysed by acetyl-CoA acyltransferase 2: ACAA2; acetyl-CoA acyltransferase: HADHB.
(22) 3-Oxotetradecanoyl-CoA <=> (S)-3-Hydroxytetradecanoyl-CoA. (S)-3-Hydroxytetradecanoyl-CoA + NAD+ <=> 3-Oxotetradecanoyl-CoA + NADH (R04739, EC 1.1.1.211, 1.1.1.35). Catalysed by 3-hydroxyacyl-CoA dehydrogenase: HADH; enoyl-CoA hydratase / long-chain 3-hydroxyacyl-CoA dehydrogenase: HADHA, 100959271.
(23) (S)-3-Hydroxytetradecanoyl-CoA <=> trans-Tetradec-2-enoyl-CoA. (S)-3-Hydroxytetradecanoyl-CoA <=> trans-Tetradec-2-enoyl-CoA + H2O (R04740, EC 4.2.1.17). Catalysed by enoyl-CoA hydratase: ECHS1; enoyl-CoA hydratase / long-chain 3-hydroxyacyl-CoA dehydrogenase: HADHA, 100959271.
(24) trans-Tetradec-2-enoyl-CoA => Tetradecanoyl-CoA. Tetradecanoyl-CoA + NADP+ <=> trans-Tetradec-2-enoyl-CoA + NADPH + H+ (R03989, EC 1.3.1.38). Catalysed by mitochondrial enoyl-[acyl-carrier protein] reductase / trans-2-enoyl-CoA reductase: MECR.
(25) Tetradecanoyl-CoA + Acetyl-CoA => 3-Oxopalmitoyl-CoA. Tetradecanoyl-CoA + Acetyl-CoA <=> CoA + 3-Oxopalmitoyl-CoA (R03991, EC 2.3.1.16). Catalysed by acetyl-CoA acyltransferase 2: ACAA2; acetyl-CoA acyltransferase: HADHB.
(26) 3-Oxopalmitoyl-CoA <=> (S)-3-Hydroxyhexadecanoyl-CoA. (S)-3-Hydroxyhexadecanoyl-CoA + NAD+ <=> 3-Oxopalmitoyl-CoA + NADH + H+ (R04737, EC 1.1.1.211, 1.1.1.35). Catalysed by 3-hydroxyacyl-CoA dehydrogenase: HADH; enoyl-CoA hydratase / long-chain 3-hydroxyacyl-CoA dehydrogenase: HADHA, 100959271.
(27) (S)-3-Hydroxyhexadecanoyl-CoA <=> trans-Hexadec-2-enoyl-CoA. (S)-3-Hydroxyhexadecanoyl-CoA <=> trans-Hexadec-2-enoyl-CoA + H2O (R04738, EC 4.2.1.17). Catalysed by enoyl-CoA hydratase: ECHS1; enoyl-CoA hydratase / long-chain 3-hydroxyacyl-CoA dehydrogenase: HADHA, 100959271.
(28) trans-Hexadec-2-enoyl-CoA => Palmitoyl-CoA. Palmitoyl-CoA + NADP+ <=> trans-Hexadec-2-enoyl-CoA + NADPH + H+ (R01278, EC 1.3.1.38). Catalysed by mitochondrial enoyl-[acyl-carrier protein] reductase / trans-2-enoyl-CoA reductase: MECR.

Further reactions
- Palmitoyl-CoA => Hexadecanoic acid. Palmitoyl-CoA + H2O <=> CoA + Hexadecanoic acid (R01274, EC 3.1.2.2, 3.1.2.22). Catalysed by acyl-coenzyme A thioesterase 1/2/4: 100945762, ACOT4 (100946388), 111721745; palmitoyl-protein thioesterase: PPT1 (100944130), PPT2 (105886934); acyl-coenzyme A thioesterase 7: ACOT7 (100945377).
- Malonyl-CoA + Very-long-chain acyl-CoA => Very-long-chain 3-oxoacyl-CoA. Very-long-chain acyl-CoA + Malonyl-CoA <=> Very-long-chain 3-oxoacyl-CoA + CO2 + CoA (R10825, EC 2.3.1.199). Catalysed by elongation of very long chain fatty acids protein 6: ELOVL6 (100952865); elongation of very long chain fatty acids protein 2: ELOVL2 (100959216); elongation of very long chain fatty acids protein 5: ELOVL5 (100958384); elongation of very long chain fatty acids protein 1: ELOVL1 (100949949); elongation of very long chain fatty acids protein 3: ELOVL3 (100959844); elongation of very long chain fatty acids protein 4: ELOVL4 (100952326); elongation of very long chain fatty acids protein 7: ELOVL7 (100953092).
- Very-long-chain 3-oxoacyl-CoA => Very-long-chain (3R)-3-hydroxyacyl-CoA. Very-long-chain (3R)-3-hydroxyacyl-CoA + NADP+ <=> Very-long-chain 3-oxoacyl-CoA + NADPH + H+ (R10826, EC 1.1.1.330). Catalysed by 17beta-estradiol 17-dehydrogenase / very-long-chain 3-oxoacyl-CoA reductase: HSD17B12 (100948449).
- Very-long-chain (3R)-3-hydroxyacyl-CoA => Very-long-chain trans-2,3-dehydroacyl-CoA. Very-long-chain (3R)-3-hydroxyacyl-CoA <=> Very-long-chain trans-2,3-dehydroacyl-CoA + H2O (R10827, EC 4.2.1.134). Catalysed by very-long-chain (3R)-3-hydroxyacyl-CoA dehydratase: HACD1 (100949870), HACD3 (100955721), HACD2 (100955886), HACD4 (100959701).
- Very-long-chain trans-2,3-dehydroacyl-CoA => Long-chain acyl-CoA. Very-long-chain acyl-CoA + NADP+ <=> Very-long-chain trans-2,3-dehydroacyl-CoA + NADPH + H+ (R10828, EC 1.3.1.93). Catalysed by very-long-chain enoyl-CoA reductase: TECR (100961670).
- Long-chain acyl-CoA => Long-chain fatty acid. Long-chain acyl-CoA + H2O <=> Long-chain fatty acid + CoA (R09450, EC 3.1.2.2). Catalysed by acyl-coenzyme A thioesterase 1/2/4: 100945762, ACOT4, 111721745; acyl-coenzyme A thioesterase THEM4: THEM4 (100964729); acyl-coenzyme A thioesterase 7: ACOT7; acyl-coenzyme A thioesterase THEM5: THEM5 (100964833); acyl-coenzyme A thioesterase MBLAC2: MBLAC2 (100961510).

Modules complete in this genome
- Fatty acid elongation in endoplasmic reticulum (M00415)
- Fatty acid elongation in mitochondria (M00085)
